Organism: Flavobacterium cheongpyeongense. Proteins placed by automatic annotation (unreviewed entries).

Other members. Genes: DMB65_09805 (A0A2V4BPD2)

Pathway: methylamine degradation (one-carbon metabolism) in Flavobacterium cheongpyeongense.
